Organism: Lupinus albus
Source: MapMan bin assignment (PLAZA 5.0)

Genes assigned to this bin (4):
Lalb_Chr11g0063311, Lalb_Chr14g0375561, Lalb_Chr24g0393621, Lalb_Chr02g0140551

MapMan bin: Polyamine metabolism > spermidine biosynthesis > thermospermine synthase
Identifier: 8.2.4
Parent bin: Polyamine metabolism > spermidine biosynthesis
